Menaquinone biosynthesis in Desulfotomaculum nigrificans CO-1-SRB

Genome GCF_000214435.1 (Clostridia); 3 of 12 orthologous groups present.

- MenH, 2-succinyl-6-hydroxy-2,4-cyclohexadiene-1-carboxylate synthase (COG0596; EC 4.2.99.20): DESCA_RS00340 (WP_013809399.1, 249 aa)
  5-enolpyruvoyl-6-hydroxy-2-succinyl-cyclohex-3-ene-1-carboxylate = (1R,6R)-6-hydroxy-2-succinyl-cyclohexa-2,4-diene-1-carboxylate + pyruvate
- MenE/FadK, O-succinylbenzoic acid-CoA ligase (COG0318; EC 6.2.1.26): DESCA_RS02090 (WP_013809591.1, 561 aa), DESCA_RS09790 (WP_013810436.1, 554 aa)
  2-succinylbenzoate + ATP + CoA = 2-succinylbenzoyl-CoA + AMP + diphosphate
- MqnA, Chorismate dehydratase (COG1427; EC 4.2.1.151): DESCA_RS08215 (WP_003543411.1, 282 aa)
  chorismate = 3-[(1-carboxyvinyl)-oxy]benzoate + H2O
Not found in this genome: MenF (COG1169), MenD (COG1165), MenC (COG1441), MenB (COG0447), FadM (COG0824), MenA (COG1575), Add (COG1816), MtnN (COG0775), MqnD (COG2107)
